AGORA2 Campylobacter jejuni CJM1cam: Transport, periplasmatic
Organism: Campylobacter jejuni CJM1cam
177 reactions.

reaction | equation | compartment | EC | gene rule | PMID
meso-2,6-Diaminoheptanedioate diffusion extracellular to periplasm | meso-2,6-Diaminoheptanedioate [extracellular space] ⇌ meso-2,6-Diaminoheptanedioate [periplasm] | several | - | - | -
M-diaminopimelic acid ABC transport, periplasmatic | meso-2,6-Diaminoheptanedioate [periplasm] + ATP [cytosol] + Water [cytosol] → meso-2,6-Diaminoheptanedioate [cytosol] + ADP [cytosol] + proton [cytosol] + hydrogenphosphate [cytosol] | several | - | - | -
4-Aminobenzoate diffusion extracellular to periplasm | 4-Aminobenzoate [extracellular space] ⇌ 4-Aminobenzoate [periplasm] | several | - | - | -
acetate diffusion extracellular to periplasm | Acetate [extracellular space] ⇌ Acetate [periplasm] | several | - | - | -
acetate transporter, periplasmatic | Acetate [periplasm] ⇌ Acetate [cytosol] | several | - | - | -
Adenine diffusion extracellular to periplasm | Adenine [extracellular space] ⇌ Adenine [periplasm] | several | - | - | -
2-Oxoglutarate diffusion extracellular to periplasm | 2-Oxoglutarate [extracellular space] ⇌ 2-Oxoglutarate [periplasm] | several | - | - | -
2-oxoglutarate reversible transport via symport, periplasmatic | 2-Oxoglutarate [periplasm] + proton [periplasm] ⇌ 2-Oxoglutarate [cytosol] + proton [cytosol] | several | - | - | -
L-alanyl-L-aspartate diffusion extracellular to periplasm | L-alanyl-L-aspartate [extracellular space] ⇌ L-alanyl-L-aspartate [periplasm] | several | - | - | -
L-alanyl-L-aspartate transport via ABC system, periplasmatic | L-alanyl-L-aspartate [periplasm] + ATP [cytosol] + Water [cytosol] → ADP [cytosol] + L-alanyl-L-aspartate [cytosol] + proton [cytosol] + hydrogenphosphate [cytosol] | several | - | - | -
L-alanyl-L-glutamine diffusion extracellular to periplasm | L-alanyl-L-glutamine [extracellular space] ⇌ L-alanyl-L-glutamine [periplasm] | several | - | - | -
L-alanyl-L-glutamine transport via ABC system, periplasmatic | L-alanyl-L-glutamine [periplasm] + ATP [cytosol] + Water [cytosol] → ADP [cytosol] + L-alanyl-L-glutamine [cytosol] + proton [cytosol] + hydrogenphosphate [cytosol] | several | - | - | -
L-alanyl-L-glutamate diffusion extracellular to periplasm | L-alanyl-L-glutamate [extracellular space] ⇌ L-alanyl-L-glutamate [periplasm] | several | - | - | -
L-alanyl-L-glutamate transport via ABC system, periplasmatic | L-alanyl-L-glutamate [periplasm] + ATP [cytosol] + Water [cytosol] → ADP [cytosol] + L-alanyl-L-glutamate [cytosol] + proton [cytosol] + hydrogenphosphate [cytosol] | several | - | - | -
L-alanylglycine diffusion extracellular to periplasm | L-alanylglycine [extracellular space] ⇌ L-alanylglycine [periplasm] | several | - | - | -
L-alanylglycine transport via ABC system, periplasmatic | L-alanylglycine [periplasm] + ATP [cytosol] + Water [cytosol] → ADP [cytosol] + L-alanylglycine [cytosol] + proton [cytosol] + hydrogenphosphate [cytosol] | several | - | - | -
L-alanyl-L-histidine diffusion extracellular to periplasm | L-alanyl-L-histidine [extracellular space] ⇌ L-alanyl-L-histidine [periplasm] | several | - | - | -
L-alanyl-L-histidine transport via ABC system, periplasmatic | L-alanyl-L-histidine [periplasm] + ATP [cytosol] + Water [cytosol] → ADP [cytosol] + L-alanyl-L-histidine [cytosol] + proton [cytosol] + hydrogenphosphate [cytosol] | several | - | - | -
L-alanyl-L-leucine diffusion extracellular to periplasm | L-alanyl-L-leucine [extracellular space] ⇌ L-alanyl-L-leucine [periplasm] | several | - | - | -
L-alanyl-L-leucine transport via ABC system, periplasmatic | L-alanyl-L-leucine [periplasm] + ATP [cytosol] + Water [cytosol] → ADP [cytosol] + L-alanyl-L-leucine [cytosol] + proton [cytosol] + hydrogenphosphate [cytosol] | several | - | - | -
L-alanyl-L-threonine diffusion extracellular to periplasm | L-alanyl-L-threonine [extracellular space] ⇌ L-alanyl-L-threonine [periplasm] | several | - | - | -
L-alanyl-L-threonine transport via ABC system, periplasmatic | L-alanyl-L-threonine [periplasm] + ATP [cytosol] + Water [cytosol] → ADP [cytosol] + L-alanyl-L-threonine [cytosol] + proton [cytosol] + hydrogenphosphate [cytosol] | several | - | - | -
L-asparagine diffusion extracellular to periplasm | L-asparagine [extracellular space] ⇌ L-asparagine [periplasm] | several | - | - | -
L-asparagine reversible transport via proton symport, periplasmatic | L-asparagine [periplasm] + proton [periplasm] ⇌ L-asparagine [cytosol] + proton [cytosol] | several | - | - | -
arsenite diffusion extracellular to periplasm | arsenite [extracellular space] ⇌ arsenite [periplasm] | several | - | - | -
arsenite transport via diffusion, periplasmatic | arsenite [periplasm] ⇌ arsenite [cytosol] | several | - | - | -
arsenate diffusion extracellular to periplasm | arsenate [extracellular space] ⇌ arsenate [periplasm] | several | - | - | -
Arsenate transport via permease, periplasmatic | arsenate [periplasm] ⇌ arsenate [cytosol] | several | - | - | -
L-aspartate diffusion extracellular to periplasm | L-aspartate [extracellular space] ⇌ L-aspartate [periplasm] | several | - | - | -
L-asparate transport via proton symport (3 H), periplasmatic | L-aspartate [periplasm] + 3 proton [periplasm] → L-aspartate [cytosol] + 3 proton [cytosol] | several | - | - | -
L-aspartate transport in via proton symport, periplasmatic | L-aspartate [periplasm] + proton [periplasm] → L-aspartate [cytosol] + proton [cytosol] | several | - | - | -
Benzamide transport via proton symport, periplasm | Benzamide [periplasm] + proton [periplasm] ⇌ Benzamide [cytosol] + proton [cytosol] | several | - | - | -
beta-glucuronidase reaction product export Benzoate, periplasmatic | benzoate [cytosol] → benzoate [periplasm] | several | - | - | -
benzoate diffusion extracellular to periplasm | benzoate [extracellular space] ⇌ benzoate [periplasm] | several | - | - | -
calcium(2+) diffusion extracellular to periplasm | calcium(2+) [extracellular space] ⇌ calcium(2+) [periplasm] | several | 3.6.3.8 | - | -
Calcium transport via proton antiport, irreversible, periplasmatic | calcium(2+) [periplasm] + proton [cytosol] → calcium(2+) [cytosol] + proton [periplasm] | several | - | - | -
cadmium transport out via ABC system, periplasmatic | ATP [cytosol] + Cadmium [cytosol] + Water [cytosol] → ADP [cytosol] + Cadmium [periplasm] + proton [cytosol] + hydrogenphosphate [cytosol] | several | - | - | -
cadmium transport out via antiport, reversible, periplasmatic | Cadmium [cytosol] + proton [periplasm] + potassium [periplasm] ⇌ Cadmium [periplasm] + proton [cytosol] + potassium [cytosol] | several | - | - | -
Cadmium diffusion extracellular to periplasm | Cadmium [extracellular space] ⇌ Cadmium [periplasm] | several | - | - | -
potassium transport via uniport reversible (facilitated diffusion), periplasmatic | potassium [periplasm] ⇌ potassium [cytosol] | several | - | - | -
potassium proton antiporter irreversible, periplasmatic | proton [periplasm] + potassium [cytosol] → proton [cytosol] + potassium [periplasm] | several | - | - | -
potassium diffusion extracellular to periplasm | potassium [extracellular space] ⇌ potassium [periplasm] | several | - | - | -
ZN2t4, periplasmatic | proton [periplasm] + potassium [periplasm] + Zinc [cytosol] ⇌ proton [cytosol] + potassium [cytosol] + Zinc [periplasm] | several | - | - | -
Zinc diffusion extracellular to periplasm | Zinc [extracellular space] ⇌ Zinc [periplasm] | several | - | - | -
zinc transport via ABC system, periplasmatic | ATP [cytosol] + Water [cytosol] + Zinc [periplasm] → ADP [cytosol] + proton [cytosol] + hydrogenphosphate [cytosol] + Zinc [cytosol] | several | 3.6.3.5 | - | -
L-cysteinylglycine diffusion extracellular to periplasm | L-cysteinylglycine [extracellular space] ⇌ L-cysteinylglycine [periplasm] | several | - | - | -
L-cysteinylglycine transport via ABC system, periplasmatic | ATP [cytosol] + L-cysteinylglycine [periplasm] + Water [cytosol] → ADP [cytosol] + L-cysteinylglycine [cytosol] + proton [cytosol] + hydrogenphosphate [cytosol] | several | - | - | -
Chloride diffusion extracellular to periplasm | Chloride [extracellular space] ⇌ Chloride [periplasm] | several | - | - | -
Major Facilitator(MFS) TCDB:2.A.1.14.6, periplasmatic | Chloride [periplasm] ⇌ Chloride [cytosol] | several | - | - | -
carbon dioxide diffusion extracellular to periplasm | Carbon dioxide [extracellular space] ⇌ Carbon dioxide [periplasm] | several | - | - | -
CO2 Transporter via Diffusion, periplasmatic | Carbon dioxide [periplasm] ⇌ Carbon dioxide [cytosol] | several | - | - | -
Co2+ diffusion extracellular to periplasm | Co2+ [extracellular space] ⇌ Co2+ [periplasm] | several | - | - | -
cobalt transport in/out via permease (no H+), periplasmatic | Co2+ [cytosol] ⇌ Co2+ [periplasm] | several | - | - | -
Cu2+ diffusion extracellular to periplasm | Cu2+ [extracellular space] ⇌ Cu2+ [periplasm] | several | - | - | -
Copper transport via ABC system, periplasmatic | ATP [cytosol] + Cu2+ [periplasm] + Water [cytosol] → ADP [cytosol] + Cu2+ [cytosol] + proton [cytosol] + hydrogenphosphate [cytosol] | several | - | - | -
Copper export via ATPase, periplasmatic | ATP [cytosol] + Cu2+ [cytosol] + Water [cytosol] → ADP [cytosol] + Cu2+ [periplasm] + proton [cytosol] + hydrogenphosphate [cytosol] | several | - | - | -
L-cysteine diffusion extracellular to periplasm | L-cysteine [extracellular space] ⇌ L-cysteine [periplasm] | several | - | - | -
L-cysteine reversible transport via proton symport, periplasmatic | L-cysteine [periplasm] + proton [periplasm] ⇌ L-cysteine [cytosol] + proton [cytosol] | several | - | - | -
laurate diffusion extracellular to periplasm | laurate [extracellular space] ⇌ laurate [periplasm] | several | - | - | -
Fatty acid (dodecanoate) transport via facilitated irreversible diffusion, periplasmatic | laurate [periplasm] ⇌ laurate [cytosol] | several | - | - | -
Fe2+ diffusion extracellular to periplasm | Fe2+ [extracellular space] ⇌ Fe2+ [periplasm] | several | - | - | -
iron (II) transport via ABC system, periplasmatic | ATP [cytosol] + Fe2+ [periplasm] + Water [cytosol] → ADP [cytosol] + Fe2+ [cytosol] + proton [cytosol] + hydrogenphosphate [cytosol] | several | - | - | -
Fe3+ diffusion extracellular to periplasm | Fe3+ [extracellular space] ⇌ Fe3+ [periplasm] | several | - | - | -
iron (III) transport via ABC system, periplasmatic | ATP [cytosol] + Fe3+ [periplasm] + Water [cytosol] → ADP [cytosol] + Fe3+ [cytosol] + proton [cytosol] + hydrogenphosphate [cytosol] | several | 3.6.3.30 | - | -
Ferrichrome diffusion extracellular to periplasm | Ferrichrome [extracellular space] ⇌ Ferrichrome [periplasm] | several | - | - | -
Ferrichrome transport via ABC module, periplasmatic | ATP [cytosol] + Ferrichrome [periplasm] + Water [cytosol] → ADP [cytosol] + Ferrichrome [cytosol] + proton [cytosol] + hydrogenphosphate [cytosol] | several | 3.6.3.34 | - | -
Folate diffusion extracellular to periplasm | Folate [extracellular space] ⇌ Folate [periplasm] | several | - | - | -
FOLt, periplasmatic | Folate [periplasm] + proton [periplasm] ⇌ Folate [cytosol] + proton [cytosol] | several | - | - | -
Fumarate diffusion extracellular to periplasm | Fumarate [extracellular space] ⇌ Fumarate [periplasm] | several | - | - | -
fumarate reversible transport via symport, periplasmatic | Fumarate [periplasm] + proton [periplasm] ⇌ Fumarate [cytosol] + proton [cytosol] | several | - | - | -
glycolaldehyde diffusion extracellular to periplasm | glycolaldehyde [extracellular space] ⇌ glycolaldehyde [periplasm] | several | - | - | -
Glycoaldehydye reversible transport, periplasmatic | glycolaldehyde [periplasm] ⇌ glycolaldehyde [cytosol] | several | - | - | -
L-glutamate diffusion extracellular to periplasm | L-glutamate [extracellular space] ⇌ L-glutamate [periplasm] | several | - | - | -
L-glutamate transport via proton symport, reversible, periplasmatic | L-glutamate [periplasm] + proton [periplasm] ⇌ L-glutamate [cytosol] + proton [cytosol] | several | - | - | -
Major Facilitator (Mfs) Tcdb:2.A.18.6.3, periplasmatic | L-glutamate [periplasm] + Sodium [periplasm] → L-glutamate [cytosol] + Sodium [cytosol] | several | - | - | -
Glycyl-L-asparagine diffusion extracellular to periplasm | Glycyl-L-asparagine [extracellular space] ⇌ Glycyl-L-asparagine [periplasm] | several | - | - | -
Glycyl-L-asparagine transport via ABC system, periplasmatic | ATP [cytosol] + Glycyl-L-asparagine [periplasm] + Water [cytosol] → ADP [cytosol] + Glycyl-L-asparagine [cytosol] + proton [cytosol] + hydrogenphosphate [cytosol] | several | - | - | -
Glycyl-L-aspartate diffusion extracellular to periplasm | Glycyl-L-aspartate [extracellular space] ⇌ Glycyl-L-aspartate [periplasm] | several | - | - | -
Glycyl-L-aspartate transport via ABC system, periplasmatic | ATP [cytosol] + Glycyl-L-aspartate [periplasm] + Water [cytosol] → ADP [cytosol] + Glycyl-L-aspartate [cytosol] + proton [cytosol] + hydrogenphosphate [cytosol] | several | - | - | -
Glycerol 3-phosphate diffusion extracellular to periplasm | Glycerol 3-phosphate [extracellular space] ⇌ Glycerol 3-phosphate [periplasm] | several | - | - | -
sn-Glycerol 3-phosphate transport via ABC system, periplasmatic | ATP [cytosol] + Glycerol 3-phosphate [periplasm] + Water [cytosol] → ADP [cytosol] + Glycerol 3-phosphate [cytosol] + proton [cytosol] + hydrogenphosphate [cytosol] | several | 3.6.3.20 | - | -
Gly-Cys diffusion extracellular to periplasm | Gly-Cys [extracellular space] ⇌ Gly-Cys [periplasm] | several | - | - | -
Gly-Cys ABC transporter, periplasmatic | ATP [cytosol] + Gly-Cys [periplasm] + Water [cytosol] → ADP [cytosol] + Gly-Cys [cytosol] + proton [cytosol] + hydrogenphosphate [cytosol] | several | - | - | -
Glycyl-L-glutamine diffusion extracellular to periplasm | Glycyl-L-glutamine [extracellular space] ⇌ Glycyl-L-glutamine [periplasm] | several | - | - | -
Glycyl-L-glutamine transport via ABC system, periplasmatic | ATP [cytosol] + Glycyl-L-glutamine [periplasm] + Water [cytosol] → ADP [cytosol] + Glycyl-L-glutamine [cytosol] + proton [cytosol] + hydrogenphosphate [cytosol] | several | - | - | -
Glycyl-L-glutamate diffusion extracellular to periplasm | Glycyl-L-glutamate [extracellular space] ⇌ Glycyl-L-glutamate [periplasm] | several | - | - | -
Glycyl-L-glutamate transport via ABC system, periplasmatic | ATP [cytosol] + Glycyl-L-glutamate [periplasm] + Water [cytosol] → ADP [cytosol] + Glycyl-L-glutamate [cytosol] + proton [cytosol] + hydrogenphosphate [cytosol] | several | - | - | -
Glycylleucine diffusion extracellular to periplasm | Glycylleucine [extracellular space] ⇌ Glycylleucine [periplasm] | several | - | - | -
Transport of Glycylleucine by the Apical Pept1 Amino Acid Transporters, periplasmatic | Glycylleucine [periplasm] + proton [periplasm] → Glycylleucine [cytosol] + proton [cytosol] | several | - | - | -
Glycyl-L-methionine diffusion extracellular to periplasm | Glycyl-L-methionine [extracellular space] ⇌ Glycyl-L-methionine [periplasm] | several | - | - | -
Glycyl-L-methionine transport via ABC system, periplasmatic | ATP [cytosol] + Glycyl-L-methionine [periplasm] + Water [cytosol] → ADP [cytosol] + Glycyl-L-methionine [cytosol] + proton [cytosol] + hydrogenphosphate [cytosol] | several | - | - | -
Glycylphenylalanine diffusion extracellular to periplasm | Glycylphenylalanine [extracellular space] ⇌ Glycylphenylalanine [periplasm] | several | - | - | -
Glycyl-L-phenylalanine transport via ABC system, periplasmatic | ATP [cytosol] + Glycylphenylalanine [periplasm] + Water [cytosol] → ADP [cytosol] + Glycylphenylalanine [cytosol] + proton [cytosol] + hydrogenphosphate [cytosol] | several | - | - | -
Glycylproline diffusion extracellular to periplasm | Glycylproline [extracellular space] ⇌ Glycylproline [periplasm] | several | - | - | -
Glycyl-L-proline transport via ABC system, periplasmatic | ATP [cytosol] + Glycylproline [periplasm] + Water [cytosol] → ADP [cytosol] + Glycylproline [cytosol] + proton [cytosol] + hydrogenphosphate [cytosol] | several | - | - | -
Glycyl-L-tyrosine diffusion extracellular to periplasm | Glycyl-L-tyrosine [extracellular space] ⇌ Glycyl-L-tyrosine [periplasm] | several | - | - | -
Glycyl-L-tyrosine transport via ABC system, periplasmatic | ATP [cytosol] + Glycyl-L-tyrosine [periplasm] + Water [cytosol] → ADP [cytosol] + Glycyl-L-tyrosine [cytosol] + proton [cytosol] + hydrogenphosphate [cytosol] | several | - | - | -
Glycine diffusion extracellular to periplasm | Glycine [extracellular space] ⇌ Glycine [periplasm] | several | - | - | -
Water diffusion extracellular to periplasm | Water [extracellular space] ⇌ Water [periplasm] | several | - | - | -
H2O Transport via Diffusion, periplasmatic | Water [periplasm] ⇌ Water [cytosol] | several | - | - | -
Hydrogen sulfide diffusion extracellular to periplasm | Hydrogen sulfide [extracellular space] ⇌ Hydrogen sulfide [periplasm] | several | - | - | -
Mercury (Hg+2) ABC transporter, periplasmatic | ATP [cytosol] + Water [cytosol] + Hg2+ [cytosol] → ADP [cytosol] + proton [cytosol] + Hg2+ [periplasm] + hydrogenphosphate [cytosol] | several | - | - | -
Hg2+ diffusion extracellular to periplasm | Hg2+ [extracellular space] ⇌ Hg2+ [periplasm] | several | - | - | -
Hypoxanthine diffusion extracellular to periplasm | Hypoxanthine [extracellular space] ⇌ Hypoxanthine [periplasm] | several | - | - | -
proton diffusion extracellular to periplasm | proton [extracellular space] ⇌ proton [periplasm] | several | - | - | -
L-isoleucine diffusion extracellular to periplasm | L-isoleucine [extracellular space] ⇌ L-isoleucine [periplasm] | several | - | - | -
L-isoleucine transport via ABC system, periplasmatic | ATP [cytosol] + Water [cytosol] + L-isoleucine [periplasm] → ADP [cytosol] + proton [cytosol] + L-isoleucine [cytosol] + hydrogenphosphate [cytosol] | several | - | - | -
D-lactate diffusion extracellular to periplasm | D-lactate [extracellular space] ⇌ D-lactate [periplasm] | several | - | - | -
D-Lactate Transport via Proton Symport, periplasmatic | proton [periplasm] + D-lactate [periplasm] ⇌ proton [cytosol] + D-lactate [cytosol] | several | - | - | -
L-lactate diffusion extracellular to periplasm | L-lactate [extracellular space] ⇌ L-lactate [periplasm] | several | - | - | -
L-Lactate Reversible Transport via Proton Symport, periplasmatic | proton [periplasm] + L-lactate [periplasm] ⇌ proton [cytosol] + L-lactate [cytosol] | several | - | - | -
L-leucine diffusion extracellular to periplasm | L-leucine [extracellular space] ⇌ L-leucine [periplasm] | several | - | - | -
L-leucine transport via ABC system, periplasmatic | ATP [cytosol] + Water [cytosol] + L-leucine [periplasm] → ADP [cytosol] + proton [cytosol] + L-leucine [cytosol] + hydrogenphosphate [cytosol] | several | - | - | -
(S)-malate(2-) diffusion extracellular to periplasm | L-malate [extracellular space] ⇌ L-malate [periplasm] | several | - | - | -
na1[c]/malate symporter, periplasmatic | L-malate [periplasm] + Sodium [periplasm] ⇌ L-malate [cytosol] + Sodium [cytosol] | several | - | - | -
L-malate reversible transport via proton symport, periplasmatic | proton [periplasm] + L-malate [periplasm] ⇌ proton [cytosol] + L-malate [cytosol] | several | - | - | -
L-methionyl-L-alanine diffusion extracellular to periplasm | L-methionyl-L-alanine [extracellular space] ⇌ L-methionyl-L-alanine [periplasm] | several | - | - | -
L-methionyl-L-alanine transport via ABC system, periplasmatic | ATP [cytosol] + Water [cytosol] + L-methionyl-L-alanine [periplasm] → ADP [cytosol] + proton [cytosol] + L-methionyl-L-alanine [cytosol] + hydrogenphosphate [cytosol] | several | - | - | -
L-methionine-R-sulfoxide diffusion extracellular to periplasm | L-methionine-R-sulfoxide [extracellular space] ⇌ L-methionine-R-sulfoxide [periplasm] | several | - | - | -
L-methionine R-oxide transport via ABC system, periplasmatic | ATP [cytosol] + Water [cytosol] + L-methionine-R-sulfoxide [periplasm] → ADP [cytosol] + proton [cytosol] + L-methionine-R-sulfoxide [cytosol] + hydrogenphosphate [cytosol] | several | - | - | -
L-Methionine Sulfoxide diffusion extracellular to periplasm | L-Methionine Sulfoxide [extracellular space] ⇌ L-Methionine Sulfoxide [periplasm] | several | - | - | -
L-methionine S-oxide transport via ABC system, periplasmatic | ATP [cytosol] + Water [cytosol] + L-Methionine Sulfoxide [periplasm] → ADP [cytosol] + proton [cytosol] + L-Methionine Sulfoxide [cytosol] + hydrogenphosphate [cytosol] | several | - | - | -
D-Methionine diffusion extracellular to periplasm | D-Methionine [extracellular space] ⇌ D-Methionine [periplasm] | several | - | - | -
D-methionine transport via ABC system, periplasmatic | ATP [cytosol] + Water [cytosol] + D-Methionine [periplasm] → ADP [cytosol] + proton [cytosol] + D-Methionine [cytosol] + hydrogenphosphate [cytosol] | several | - | - | -
L-methionine diffusion extracellular to periplasm | L-methionine [extracellular space] ⇌ L-methionine [periplasm] | several | - | - | -
L-methionine transport via ABC system, periplasmatic | ATP [cytosol] + Water [cytosol] + L-methionine [periplasm] → ADP [cytosol] + proton [cytosol] + L-methionine [cytosol] + hydrogenphosphate [cytosol] | several | - | - | -
magnesium diffusion extracellular to periplasm | magnesium [extracellular space] ⇌ magnesium [periplasm] | several | - | - | -
magnesium transport via ABC system, periplasmatic | ATP [cytosol] + Water [cytosol] + magnesium [periplasm] → ADP [cytosol] + proton [cytosol] + magnesium [cytosol] + hydrogenphosphate [cytosol] | several | - | - | -
magnesium transport in/out via permease (no H+), periplasmatic | magnesium [cytosol] ⇌ magnesium [periplasm] | several | - | - | -
Mn2+ diffusion extracellular to periplasm | Mn2+ [extracellular space] ⇌ Mn2+ [periplasm] | several | - | - | -
manganese transport in via proton symport, periplasmatic | proton [periplasm] + Mn2+ [periplasm] → proton [cytosol] + Mn2+ [cytosol] | several | - | - | -
Menaquinone 7 diffusion extracellular to periplasm | Menaquinone 7 [extracellular space] ⇌ Menaquinone 7 [periplasm] | several | - | - | -
Menaquinone secretion (menaquinone 7), periplasmatic | Menaquinone 7 [periplasm] → Menaquinone 7 [cytosol] | several | - | - | -
Sodium diffusion extracellular to periplasm | Sodium [extracellular space] ⇌ Sodium [periplasm] | several | - | - | -
sodium transport out via proton antiport, periplasmatic | proton [periplasm] + Sodium [cytosol] → proton [cytosol] + Sodium [periplasm] | several | - | - | -
Nicotinamide transport by proton symport reversible, periplasmatic | proton [cytosol] + Nicotinamide [cytosol] ⇌ proton [periplasm] + Nicotinamide [periplasm] | several | - | - | -
Nicotinamide diffusion extracellular to periplasm | Nicotinamide [extracellular space] ⇌ Nicotinamide [periplasm] | several | - | - | -
Transport of Ammonium ion, periplasmatic | Ammonium [periplasm] ⇌ Ammonium [cytosol] | several | - | - | -
Ammonium diffusion extracellular to periplasm | Ammonium [extracellular space] ⇌ Ammonium [periplasm] | several | - | - | -
O2 transport in via diffusion, periplasmatic | O2 [periplasm] → O2 [cytosol] | several | - | - | -
O2 diffusion extracellular to periplasm | O2 [extracellular space] ⇌ O2 [periplasm] | several | - | - | -
Lead diffusion extracellular to periplasm | Lead [extracellular space] ⇌ Lead [periplasm] | several | - | - | -
Lead (Pb+2) ABC transporter, periplasmatic | ATP [cytosol] + Water [cytosol] + Lead [cytosol] → ADP [cytosol] + proton [cytosol] + Lead [periplasm] + hydrogenphosphate [cytosol] | several | - | - | -
Protoheme diffusion extracellular to periplasm | Protoheme [extracellular space] ⇌ Protoheme [periplasm] | several | - | - | -
Heme transport via ABC system, periplasmatic | ATP [cytosol] + Water [cytosol] + Protoheme [periplasm] → ADP [cytosol] + proton [cytosol] + Protoheme [cytosol] + hydrogenphosphate [cytosol] | several | - | - | -
phosphate transport via ABC system, periplasmatic | ATP [cytosol] + Water [cytosol] + hydrogenphosphate [periplasm] → ADP [cytosol] + proton [cytosol] + 2 hydrogenphosphate [cytosol] | several | - | - | -
PIt6b irreversible, periplasmatic | proton [periplasm] + hydrogenphosphate [periplasm] → proton [cytosol] + hydrogenphosphate [cytosol] | several | - | - | -
PIt7ir, periplasmatic | 3 Sodium [periplasm] + hydrogenphosphate [periplasm] → 3 Sodium [cytosol] + hydrogenphosphate [cytosol] | several | - | - | -
hydrogenphosphate diffusion extracellular to periplasm | hydrogenphosphate [extracellular space] ⇌ hydrogenphosphate [periplasm] | several | - | - | -
Diphosphate export via proton symport, periplasmatic | proton [cytosol] + Diphosphate [cytosol] → proton [periplasm] + Diphosphate [periplasm] | several | - | - | -
Diphosphate diffusion extracellular to periplasm | Diphosphate [extracellular space] ⇌ Diphosphate [periplasm] | several | - | - | -
L-proline diffusion extracellular to periplasm | L-proline [extracellular space] ⇌ L-proline [periplasm] | several | - | - | -
Transport of Proline via Pat4, periplasmatic | L-proline [periplasm] ⇌ L-proline [cytosol] | several | - | - | -
L proline transport in via proton symport, periplasmatic | proton [periplasm] + L-proline [periplasm] → proton [cytosol] + L-proline [cytosol] | several | - | - | -
Na+/Proline-L Symporter, periplasmatic | Sodium [periplasm] + L-proline [periplasm] → Sodium [cytosol] + L-proline [cytosol] | several | - | - | -
Putrescine diffusion extracellular to periplasm | Putrescine [extracellular space] ⇌ Putrescine [periplasm] | several | - | - | -
Putrescine-ABC transport, periplasmatic | ATP [cytosol] + Water [cytosol] + Putrescine [periplasm] → ADP [cytosol] + proton [cytosol] + hydrogenphosphate [cytosol] + Putrescine [cytosol] | several | 3.6.3.31 | - | -
pyruvate diffusion extracellular to periplasm | Pyruvate [extracellular space] ⇌ Pyruvate [periplasm] | several | - | - | -
Transport of Pyruvate Reversible via Proton Symport, periplasmatic | proton [periplasm] + Pyruvate [periplasm] ⇌ proton [cytosol] + Pyruvate [cytosol] | several | - | - | -
Riboflavin diffusion extracellular to periplasm | Riboflavin [extracellular space] ⇌ Riboflavin [periplasm] | several | - | - | -
riboflavin transport in via proton symport reversible, periplasmatic | proton [periplasm] + Riboflavin [periplasm] ⇌ proton [cytosol] + Riboflavin [cytosol] | several | - | - | -
L-serine diffusion extracellular to periplasm | L-serine [extracellular space] ⇌ L-serine [periplasm] | several | - | - | -
L-serine reversible transport via proton symport, periplasmatic | proton [periplasm] + L-serine [periplasm] ⇌ proton [cytosol] + L-serine [cytosol] | several | - | - | -
sulfate diffusion extracellular to periplasm | sulfate [extracellular space] ⇌ sulfate [periplasm] | several | - | - | -
sulfate transport in via proton symport, periplasmatic | proton [periplasm] + sulfate [periplasm] ⇌ proton [cytosol] + sulfate [cytosol] | several | - | - | -
Spermidine diffusion extracellular to periplasm | Spermidine [extracellular space] ⇌ Spermidine [periplasm] | several | - | - | -
spermidine transport via ABC system, periplasmatic | ATP [cytosol] + Water [cytosol] + Spermidine [periplasm] → ADP [cytosol] + proton [cytosol] + hydrogenphosphate [cytosol] + Spermidine [cytosol] | several | 3.6.3.31 | - | -
Succinate diffusion extracellular to periplasm | Succinate [extracellular space] ⇌ Succinate [periplasm] | several | - | - | -
Succintate transport via proton symport (3 H), periplasmatic | 3 proton [periplasm] + Succinate [periplasm] → 3 proton [cytosol] + Succinate [cytosol] | several | - | - | -
succinate transport via proton symport, periplasmatic | proton [periplasm] + Succinate [periplasm] ⇌ proton [cytosol] + Succinate [cytosol] | several | - | - | -
Thiamin diffusion extracellular to periplasm | Thiamin [extracellular space] ⇌ Thiamin [periplasm] | several | - | - | -
thiamine transport via ABC system, periplasmatic | ATP [cytosol] + Water [cytosol] + Thiamin [periplasm] → ADP [cytosol] + proton [cytosol] + hydrogenphosphate [cytosol] + Thiamin [cytosol] | several | - | - | -
tetradecanoate (n-C14:0) diffusion extracellular to periplasm | tetradecanoate (n-C14:0) [extracellular space] ⇌ tetradecanoate (n-C14:0) [periplasm] | several | - | - | -
Tetradecanoate transport via proton symport, periplasmatic | proton [periplasm] + tetradecanoate (n-C14:0) [periplasm] → proton [cytosol] + tetradecanoate (n-C14:0) [cytosol] | several | - | - | -
Urea diffusion extracellular to periplasm | Urea [extracellular space] ⇌ Urea [periplasm] | several | - | - | -
L-valine diffusion extracellular to periplasm | L-valine [extracellular space] ⇌ L-valine [periplasm] | several | - | - | -
L-valine transport via ABC system, periplasmatic | ATP [cytosol] + Water [cytosol] + L-valine [periplasm] → ADP [cytosol] + proton [cytosol] + hydrogenphosphate [cytosol] + L-valine [cytosol] | several | - | - | -